Pectin biosynthesis in Gossypium hirsutum

Class: Glycan metabolism. Proteins placed by automatic annotation (unreviewed entries).

Other members. Genes: gt (B9MST6), LOC107888552 (A0A1U8HQ75), LOC107891334 (A0A1U8HZZ4), LOC107895197 (A0A1U8ICM0), LOC107898096 (A0A1U8ILZ5), LOC107900559 (A0A1U8IUD8), LOC107900915 (A0A1U8IVN7), LOC107905704 (A0A1U8JC52), LOC107905741 (A0A1U8JCD0), LOC107908269 (A0A1U8JQI0), LOC107910602 (A0A1U8JUN3), LOC107911827 (A0A1U8JYA9), LOC107912106 (A0A1U8JZD7), LOC107911931 (A0A1U8K361), LOC107917898 (A0A1U8KJU0), LOC107920325 (A0A1U8KSN2), LOC107920493 (A0A1U8KXE7), LOC107924229 (A0A1U8L630), LOC107924750 (A0A1U8L895), LOC107924306 (A0A1U8L9W1), LOC107928544 (A0A1U8LL05), LOC107932931 (A0A1U8M169), LOC107934114 (A0A1U8M8H9), LOC107936477 (A0A1U8MCW5), LOC107936734 (A0A1U8MDT0), LOC107941829 (A0A1U8MVS5), LOC107943380 (A0A1U8N0K2), LOC107945773 (A0A1U8N8F5), LOC107951052 (A0A1U8NR26), LOC107952863 (A0A1U8NX61), LOC107954588 (A0A1U8P391), LOC107954839 (A0A1U8P467), LOC107954056 (A0A1U8P470), LOC107955314 (A0A1U8P602), LOC107954673 (A0A1U8P6D4), LOC107955463 (A0A1U8P926), LOC107957289 (A0A1U8PAV4), LOC107959673 (A0A1U8PJA3), LOC107960371 (A0A1U8PLX4), LOC107962109 (A0A1U8PU07)
